# Benzoate degradation - Rhizobium laguerreae
KEGG pathway rlw00362
Organism: Rhizobium laguerreae (Prokaryotes > Bacteria > Alphaproteobacteria > Rhizobium)
Projected from a reference pathway through KEGG orthologs, so not all of it need apply to this organism.
Class: Metabolism > Xenobiotics biodegradation and metabolism

Reactions:
- 2-Oxo-2,3-dihydrofuran-5-acetate => 3-Oxoadipate. 2-Oxo-2,3-dihydrofuran-5-acetate + H2O <=> 3-Oxoadipate (R02991, EC 3.1.1.24). Catalysed by 3-oxoadipate enol-lactonase: pcaD (RlegWSM1455_29565).
- Catechol => 2-Hydroxymuconate semialdehyde. Catechol + Oxygen <=> 2-Hydroxymuconate semialdehyde (R00816, EC 1.13.11.2). Catalysed by catechol 2,3-dioxygenase: RlegWSM1455_05025.
- Benzene-1,2,4-triol => 3-Hydroxy-cis,cis-muconate. Benzene-1,2,4-triol + Oxygen <=> 3-Hydroxy-cis,cis-muconate (R04061, EC 1.13.11.37). Catalysed by hydroxyquinol 1,2-dioxygenase: RlegWSM1455_24565.
- 2-Maleylacetate => 3-Oxoadipate. 3-Oxoadipate + NAD+ <=> 2-Maleylacetate + NADH + H+ (R02988, EC 1.3.1.32). Catalysed by maleylacetate reductase: RlegWSM1455_24570.
- 3-Oxoadipate => 3-Oxoadipyl-CoA. Succinyl-CoA + 3-Oxoadipate <=> Succinate + 3-Oxoadipyl-CoA (R02990, EC 2.8.3.6). Catalysed by 3-oxoadipate CoA-transferase, alpha subunit: RlegWSM1455_30085; 3-oxoadipate CoA-transferase, beta subunit: RlegWSM1455_30090.
- 3-Oxoadipyl-CoA => Succinyl-CoA + Acetyl-CoA. Succinyl-CoA + Acetyl-CoA <=> CoA + 3-Oxoadipyl-CoA (R00829, EC 2.3.1.174). Catalysed by 3-oxoadipyl-CoA thiolase: pcaF (RlegWSM1455_30095).
- 2-Maleylacetate => 3-Oxoadipate. 3-Oxoadipate + NADP+ <=> 2-Maleylacetate + NADPH + H+ (R02989, EC 1.3.1.32). Catalysed by maleylacetate reductase: RlegWSM1455_24570.
- 3,4-Dihydroxybenzoate => 3-Carboxy-cis,cis-muconate. 3,4-Dihydroxybenzoate + Oxygen <=> 3-Carboxy-cis,cis-muconate (R01631, EC 1.13.11.3). Catalysed by protocatechuate 3,4-dioxygenase, alpha subunit: pcaG (RlegWSM1455_29550); protocatechuate 3,4-dioxygenase, beta subunit: pcaH (RlegWSM1455_29555).
- 3-Carboxy-cis,cis-muconate => 2-Carboxy-2,5-dihydro-5-oxofuran-2-acetate. 2-Carboxy-2,5-dihydro-5-oxofuran-2-acetate <=> 3-Carboxy-cis,cis-muconate (R03307, EC 5.5.1.2). Catalysed by 3-carboxy-cis,cis-muconate cycloisomerase: RlegWSM1455_29545.
- 2-Carboxy-2,5-dihydro-5-oxofuran-2-acetate <=> 2-Oxo-2,3-dihydrofuran-5-acetate. 2-Carboxy-2,5-dihydro-5-oxofuran-2-acetate <=> 2-Oxo-2,3-dihydrofuran-5-acetate + CO2 (R03470, EC 4.1.1.44). Catalysed by 4-carboxymuconolactone decarboxylase: pcaC (RlegWSM1455_29560), RlegWSM1455_09460.
- Parapyruvate => Pyruvate. Parapyruvate <=> 2 Pyruvate (R00008, EC 4.1.3.17). Catalysed by 4-hydroxy-4-methyl-2-oxoglutarate aldolase: RlegWSM1455_34020.
- 4-Hydroxybenzoate <=> 3,4-Dihydroxybenzoate. 4-Hydroxybenzoate + Oxygen + NADPH + H+ <=> 3,4-Dihydroxybenzoate + NADP+ + H2O (R01298, EC 1.14.13.2). Catalysed by p-hydroxybenzoate 3-monooxygenase: pobA (RlegWSM1455_17585).
- 3-Hydroxypimeloyl-CoA => 3-Oxopimeloyl-CoA. 3-Hydroxypimeloyl-CoA + NAD+ <=> 3-Oxopimeloyl-CoA + NADH + H+ (R05305, EC 1.1.1.35). Catalysed by 3-hydroxyacyl-CoA dehydrogenase / enoyl-CoA hydratase / 3-hydroxybutyryl-CoA epimerase: RlegWSM1455_01135.
- Glutaryl-CoA => Crotonoyl-CoA. Glutaryl-CoA + Electron-transferring flavoprotein <=> Crotonoyl-CoA + Reduced electron-transferring flavoprotein + CO2 (R02488, EC 1.3.8.6). Catalysed by glutaryl-CoA dehydrogenase: RlegWSM1455_30495.
- Crotonoyl-CoA => (S)-3-Hydroxybutanoyl-CoA. (S)-3-Hydroxybutanoyl-CoA <=> Crotonoyl-CoA + H2O (R03026, EC 4.2.1.17). Catalysed by enoyl-CoA hydratase: RlegWSM1455_23915; 3-hydroxyacyl-CoA dehydrogenase / enoyl-CoA hydratase / 3-hydroxybutyryl-CoA epimerase: RlegWSM1455_01135.
- (S)-3-Hydroxybutanoyl-CoA => Acetoacetyl-CoA. (S)-3-Hydroxybutanoyl-CoA + NADP+ <=> Acetoacetyl-CoA + NADPH + H+ (R01976, EC 1.1.1.157). Catalysed by 3-hydroxybutyryl-CoA dehydrogenase: RlegWSM1455_19470.
- Acetoacetyl-CoA => Acetyl-CoA. 2 Acetyl-CoA <=> CoA + Acetoacetyl-CoA (R00238, EC 2.3.1.9). Catalysed by acetyl-CoA C-acetyltransferase: RlegWSM1455_20830, RlegWSM1455_25645, RlegWSM1455_33295, RlegWSM1455_01125.
- 4-Carboxy-4-hydroxy-2-oxoadipate <=> Oxaloacetate + Pyruvate (R00350, EC 4.1.3.17). Catalysed by 4-hydroxy-4-methyl-2-oxoglutarate aldolase: RlegWSM1455_34020.
- 3-Sulfocatechol => 2-Hydroxymuconate. 3-Sulfocatechol + Oxygen + H2O <=> 2-Hydroxymuconate + Sulfite (R07795, EC 1.13.11.2). Catalysed by catechol 2,3-dioxygenase: RlegWSM1455_05025.
- 2,6-Dihydroxybenzoate => Resorcinol. 2,6-Dihydroxybenzoate <=> Resorcinol + CO2 (R11353, EC 4.1.1.103). Catalysed by gamma-resorcylate decarboxylase: tsdA (RlegWSM1455_24575).
- Resorcinol => Benzene-1,2,4-triol. Resorcinol + FADH2 + Oxygen <=> Benzene-1,2,4-triol + FAD + H2O (R11348, EC 1.14.14.27). Catalysed by resorcinol 4-hydroxylase (FADH2): RlegWSM1455_24580.
